Staphylococcus hsinchuensis H164

Carbohydrate-active enzymes of this genome, by CAZy family (locus or protein name [GenBank protein]).
Taxonomy ID: 3051183
Lineage: cellular organisms; Bacteria; Bacillati; Bacillota; Bacilli; Caryophanales; Staphylococcaceae; Staphylococcus
Glycoside Hydrolases (GH) in 12 proteins; GlycosylTransferases (GT) in 21 proteins; Carbohydrate Esterases (CE) in 2 proteins; Carbohydrate-Binding Modules (CBM) in 3 proteins

GH2 (1): QQM35_03105 [XAF71119.1]
GH13 (1): QQM35_03850 (TreC) [XAF71255.1]
GH25 (1): QQM35_03575 [XAF71204.1]
GH32 (1): QQM35_10890 [XAF70527.1]
GH73 (4): QQM35_09980 [XAF70390.1]; QQM35_01095 [XAF70744.1]; QQM35_06610 [XAF69742.1]; QQM35_06035 [XAF69634.1]
GH170 (1): QQM35_01140 [XAF70751.1]
GHnc (3): QQM35_02080 [XAF70930.1]; QQM35_02540 [XAF71019.1]; QQM35_00160 [XAF70572.1]
GT1 (1): QQM35_03150 [XAF71126.1]
GT2 (4): QQM35_05190 [XAF71490.1]; QQM35_04895 [XAF71433.1]; QQM35_07115 [XAF69840.1]; QQM35_02235 [XAF70961.1]
GT4 (6): QQM35_04380 [XAF71338.1]; QQM35_02435 (GtfA) [XAF70999.1]; QQM35_04365 [XAF71335.1]; QQM35_08485 (BshA) [XAF70102.1]; QQM35_02355 (GtfA) [XAF70984.1]; QQM35_01485 [XAF70817.1]
GT8 (2): QQM35_02350 (GtfB) [XAF70983.1]; QQM35_02430 (GtfB) [XAF70998.1]
GT26 (1): QQM35_04875 (TarA) [XAF71430.1]
GT28 (2): QQM35_08310 [XAF71581.1]; QQM35_06450 [XAF69713.1]
GT51 (3): QQM35_10535 (SgtB) [XAF70459.1]; QQM35_09780 [XAF70351.1]; QQM35_08445 [XAF70094.1]
GT119 (2): QQM35_00105 [XAF70561.1]; QQM35_06905 [XAF69801.1]
CE9 (1): QQM35_05175 (NagA) [XAF71487.1]
CEnc (1): QQM35_04410 [XAF71344.1]
CBM50 (1): QQM35_08585 [XAF70121.1]
CBM50+CBM50 (2): QQM35_03795 [XAF71246.1]; QQM35_04995 [XAF71452.1]